Organism: Opisthorchis felineus. Proteins placed by automatic annotation (unreviewed entries).

Other members. Genes: CRM22_007334 (A0A4S2LGK2)

Pathway: phosphatidylcholine biosynthesis (phospholipid metabolism) in Opisthorchis felineus.
